L-serine biosynthesis in Edolisoma coerulescens

Class: Amino-acid biosynthesis. Proteins placed by automatic annotation (unreviewed entries).

Sub-pathway: L-serine from 3-phospho-D-glycerate
Step 1 of 3: phosphoglycerate dehydrogenase (EC 1.1.1.95). Genes: Phgdh (EDOCOE_R02358, A0A7K9NTR6)
  (2R)-3-phosphoglycerate + NAD(+) = 3-phosphooxypyruvate + NADH + H(+) [RHEA:12641]
Step 2 of 3: phosphoserine transaminase (EC 2.6.1.52). Genes: Psat1 (EDOCOE_R04439, A0A7K9NSQ5)
  O-phospho-L-serine + 2-oxoglutarate = 3-phosphooxypyruvate + L-glutamate [RHEA:14329]
Step 3 of 3: phosphoserine phosphatase (EC 3.1.3.3). Genes: Psph (EDOCOE_R03381, A0A7K9NKL5)
  O-phospho-L-serine + H2O = L-serine + phosphate [RHEA:21208]
  O-phospho-D-serine + H2O = D-serine + phosphate [RHEA:24873]
